Thymidylate biosynthesis in Pyrofollis japonicus YC29

Genome GCF_033097485.1 (Crenarchaeota); 3 of 7 orthologous groups present.

- Dcd, dCTP deaminase (COG0717; EC 3.5.4.13): SBG41_RS02235 (WP_317895920.1, 179 aa), SBG41_RS02465 (WP_317895962.1, 178 aa)
  dCTP + H2O + H(+) = dUTP + NH4(+)
- ThyX, Thymidylate synthase, FAD-dependent (COG1351; EC 2.1.1.148): SBG41_RS02260 (WP_317895925.1, 285 aa)
  dUMP + (6R)-5,10-methylene-5,6,7,8-tetrahydrofolate + NADPH + H(+) = dTMP + (6S)-5,6,7,8-tetrahydrofolate + NADP(+)
- Tmk, Thymidylate kinase (COG0125; EC 2.7.4.9): SBG41_RS00775 (WP_317895636.1, 211 aa), SBG41_RS10280 (WP_317895447.1, 218 aa)
  dTMP + ATP = dTDP + ADP
Not found in this genome: NrdD (COG1328), Dut (COG0756), Dut2 (COG4508), ThyA (COG0207)
